Pentose phosphate pathway in Sclerotinia borealis F-4128

Class: Carbohydrate degradation. Proteins placed by automatic annotation (unreviewed entries).

Sub-pathway: D-ribose 5-phosphate from D-ribulose 5-phosphate (non-oxidative stage)
Step 1 of 1: ribose-5-phosphate isomerase (EC 5.3.1.6). Genes: SBOR_4255 (W9CL81)
  aldehydo-D-ribose 5-phosphate = D-ribulose 5-phosphate [RHEA:14657]

Sub-pathway: D-glyceraldehyde 3-phosphate and beta-D-fructose 6-phosphate from D-ribose 5-phosphate and D-xylulose 5-phosphate (non-oxidative stage)
Step 2 of 3: transaldolase (EC 2.2.1.2). Genes: SBOR_5915 (W9CCV5), SBOR_2969 (W9CIK9)
  D-sedoheptulose 7-phosphate + D-glyceraldehyde 3-phosphate = D-erythrose 4-phosphate + beta-D-fructose 6-phosphate [RHEA:17053]

Sub-pathway: D-ribulose 5-phosphate from D-glucose 6-phosphate (oxidative stage)
Step 1 of 3: glucose-6-phosphate dehydrogenase (NADP(+)) (EC 1.1.1.49); glucose-6-phosphate dehydrogenase [NAD(P)(+)] (EC 1.1.1.363). Genes: SBOR_0757 (W9CW92)
  D-glucose 6-phosphate + NADP(+) = 6-phospho-D-glucono-1,5-lactone + NADPH + H(+) [RHEA:15841]
Step 2 of 3: 6-phosphogluconolactonase (EC 3.1.1.31). Genes: SBOR_4478 (W9CGW7)
  6-phospho-D-glucono-1,5-lactone + H2O = 6-phospho-D-gluconate + H(+) [RHEA:12556]
Step 3 of 3: phosphogluconate dehydrogenase (NADP(+)-dependent, decarboxylating) (EC 1.1.1.44). Genes: SBOR_4989 (W9CCZ4)
  6-phospho-D-gluconate + NADP(+) = D-ribulose 5-phosphate + CO2 + NADPH [RHEA:10116]

Sub-pathway: D-xylulose 5-phosphate from D-ribulose 5-phosphate (non-oxidative stage)
Step 1 of 1: ribulose-phosphate 3-epimerase (EC 5.1.3.1). Genes: SBOR_1014 (W9CVC6)
  D-ribulose 5-phosphate = D-xylulose 5-phosphate [RHEA:13677]
